Glutamate metabolism in Bacteroides ovatus ERR1204053
Subsystem of AGORA2 Bacteroides ovatus ERR1204053, a genome-scale metabolic model of Bacteroides ovatus ERR1204053, version 2.01. It holds 7 reactions and 11 genes.

reaction | equation | compartment | EC | gene rule | PMID
glutamate racemase | D-Glutamate <-> L-glutamate | cytosol | 5.1.1.3 | ERR1204053.contigs.RAST.CDS.2724 | -
Glutamine Synthetase | ATP + L-glutamate + Ammonium -> ADP + L-glutamine + H+ + phosphate | cytosol | 6.3.1.2 | (ERR1204053.contigs.RAST.CDS.4386 or ERR1204053.contigs.RAST.CDS.2109) or ERR1204053.contigs.RAST.CDS.3202 | -
glutaminase | L-glutamine + H2O -> L-glutamate + Ammonium | cytosol | 1.4.1.13, 1.4.7.1, 3.5.1.2, 3.5.1.38, 4.3.3.6, 6.3.4.2, 6.3.5.2, 6.3.5.4, 6.3.5.5 | ERR1204053.contigs.RAST.CDS.1444 or ERR1204053.contigs.RAST.CDS.3800 | -
Glutamate Decarboxylase | L-glutamate + H+ -> 4-Aminobutanoate + CO2 | cytosol | 4.1.1.15 | ERR1204053.contigs.RAST.CDS.1445 | -
glutamate dehydrogenase (NAD) | L-glutamate + H2O + NAD+ -> 2-Oxoglutarate + H+ + NADH + Ammonium | cytosol | 1.4.1.4 | ERR1204053.contigs.RAST.CDS.3539 or ERR1204053.contigs.RAST.CDS.3528 | -
glutamate dehydrogenase (NADP) | L-glutamate + H2O + NADP+ <-> 2-Oxoglutarate + H+ + NADPH + Ammonium | cytosol | 1.4.1.4 | ERR1204053.contigs.RAST.CDS.3528 | -
L-Glutamate:NADP+ oxidoreductase (transaminating) | 2 L-glutamate + NADP+ <-> 2-Oxoglutarate + L-glutamine + H+ + NADPH | cytosol | 1.4.1.13 | ERR1204053.contigs.RAST.CDS.4396 and ERR1204053.contigs.RAST.CDS.4397 | -

Genes: ERR1204053.contigs.RAST.CDS.4386, ERR1204053.contigs.RAST.CDS.2109, ERR1204053.contigs.RAST.CDS.3202, ERR1204053.contigs.RAST.CDS.1445, ERR1204053.contigs.RAST.CDS.3539, ERR1204053.contigs.RAST.CDS.3528, ERR1204053.contigs.RAST.CDS.1444, ERR1204053.contigs.RAST.CDS.3800, ERR1204053.contigs.RAST.CDS.4396, ERR1204053.contigs.RAST.CDS.4397, ERR1204053.contigs.RAST.CDS.2724